MapMan bin: External stimuli response > symbiont > common symbiotic signalling pathway (CSSP) > calcium cation channel (DMI1/Pollux/Castor)
Species: Zea mays
Database: MapMan bin assignment (MapMan store resource 537)
Identifier: 26.10.1.4
Parent bin: External stimuli response > symbiont > common symbiotic signalling pathway (CSSP)

Genes assigned to this bin (3):
- LOC103631754 (putative ion channel POLLUX-like 2)
- LOC732770 (probable ion channel POLLUX)
- LOC732836 (probable ion channel CASTOR)
